Organism: Tripterygium wilfordii
Source: MapMan bin assignment (PLAZA 5.0)

Genes assigned to this bin (2):
- TWI81G0025
- TWI81G0622

MapMan bin: Cell cycle organisation > mitosis and meiosis > chromosome segregation > kinetochore proteins > center kinetochore protein (Mis12)
Identifier: 13.3.2.3.3
Parent bin: Cell cycle organisation > mitosis and meiosis > chromosome segregation > kinetochore proteins
